ABC transporters - Halosquirtibacter laminarini
KEGG pathway hlam02010
Organism: Halosquirtibacter laminarini (Prokaryotes > Bacteria > Bacteroidota > Halosquirtibacter)
Genes are placed on KEGG's reference pathway by orthology. The organism may not use every step.
Only part of this genome's gene assignments is listed here.
Class: Environmental Information Processing > Membrane transport

[Interactions and regulation (reference wiring, genes placed by orthology)]
Key: -> activation, -| inhibition, => induced expression, =| repressed expression, --- binding, -+- dissociation, ..> indirect effect, -/- lost interaction, ... state change.
Lipopolysaccharide is linked to lptB (relation type not given)
Phospholipid is linked to K4L44_16500 [mlaF] (relation type not given)

[Genes]
K4L44_16500: ATP-binding cassette domain-containing protein [K02065]
lptB (K4L44_12285): lipopolysaccharide export system ATP-binding protein [K06861; EC 7.5.2.5]
K4L44_08035: ABC transporter ATP-binding protein/permease [K14699; EC 7.-.-.-]
